Pathway: Mycolic acid biosynthesis - Kosakonia sacchari
KEGG pathway ksa00074
Organism: Kosakonia sacchari (Prokaryotes > Bacteria > Enterobacteria > Kosakonia)
Projected from a reference pathway through KEGG orthologs, so not all of it need apply to this organism.
Class: Metabolism > Lipid metabolism

Mycolic acids are alpha-alkyl, beta-hydroxy long-chain fatty acids, which are essential components of the cell walls of mycobacteria and related bacteria such as Nocardia and Rhodococcus. The structures of mycolic acids are composed of a meromycolic chain and an alpha-branch. Functional groups and carbon chain lengths vary depending on the genus, species and strain levels of bacteria. Corynebacteria also synthesize mycolic acids, called corynomycolic acids, which are shorter and less modified than mycobacterial mycolic acids. In mycobacteria, the biosynthetic pathway starts with de novo synthesis and elongation of fatty acids by FAS I and FAS II, respectively. FAS II products undergo further elongation, desaturation and modification to produce meromycolic acids, while carboxylation of very-long-chain acyl-CoA further elongated by FAS I yields carboxyacyl-CoA (alpha-branch). Mycolic beta-ketoester formed by condensation of the activated meromycolic chain and the carboxylated acyl chain, upon reduction, leads to the mature mycolate, TMM (trehalose monomycolate). Mycolyltransferase (Ag85) then catalyzes the transfer of a mycolate from TMM to the cell wall arabinogalactan and to other TMMs to form mAGP and TDM (trehalose dimycolate), respectively.

Reactions:
- Malonyl-CoA + Acyl-carrier protein => Malonyl-[acyl-carrier protein]. Malonyl-CoA + Acyl-carrier protein <=> CoA + Malonyl-[acyl-carrier protein] (R01626, EC 2.3.1.39). Catalysed by [acyl-carrier-protein] S-malonyltransferase: C813_05595, C813_06465.
- Apo-[acyl-carrier protein] => Acyl-carrier protein. CoA + Apo-[acyl-carrier protein] <=> Adenosine 3',5'-bisphosphate + Acyl-carrier protein (R01625, EC 2.7.8.7). Catalysed by holo-[acyl-carrier protein] synthase: acpS (C813_21825); enterobactin synthetase component D / holo-[acyl-carrier protein] synthase: C813_19180.

Other genes on the map:
- /: holo-[acyl-carrier protein] synthase [EC:6.3.2.14 2.7.8.7]
- C813_05585: acyl carrier protein [K02078]
- C813_06515: acyl carrier protein [K02078]
